Dimethylallyl diphosphate biosynthesis in Candidatus Brocadia sapporoensis

Class: Isoprenoid biosynthesis. Proteins placed by automatic annotation (unreviewed entries).

Sub-pathway: dimethylallyl diphosphate from (2E)-4-hydroxy-3-methylbutenyl diphosphate
Step 1 of 1: 4-hydroxy-3-methylbut-2-enyl diphosphate reductase (EC 1.17.7.4). Genes: ispH (BIY37_07335, A0A1V6LZR9)
  dimethylallyl diphosphate + 2 oxidized [2Fe-2S]-[ferredoxin] + H2O = (2E)-4-hydroxy-3-methylbut-2-enyl diphosphate + 2 reduced [2Fe-2S]-[ferredoxin] + 2 H(+) [RHEA:24825]
  isopentenyl diphosphate + 2 oxidized [2Fe-2S]-[ferredoxin] + H2O = (2E)-4-hydroxy-3-methylbut-2-enyl diphosphate + 2 reduced [2Fe-2S]-[ferredoxin] + 2 H(+) [RHEA:24488]
